Pyridoxine 5'-phosphate biosynthesis in Pseudomonas thivervalensis

Class: Cofactor biosynthesis. Proteins placed by automatic annotation (unreviewed entries).

Sub-pathway: pyridoxine 5'-phosphate from D-erythrose 4-phosphate
Step 2 of 5: 4-phosphoerythronate dehydrogenase (EC 1.1.1.290). Genes: pdxB (CEQ51_10445, A0A176NG37)
  4-phospho-D-erythronate + NAD(+) = (R)-3-hydroxy-2-oxo-4-phosphooxybutanoate + NADH + H(+) [RHEA:18829]
Step 3 of 5: phosphoserine transaminase (EC 2.6.1.52). Genes: serC (CEQ51_11465, A0A176NHG9)
  O-phospho-L-serine + 2-oxoglutarate = 3-phosphooxypyruvate + L-glutamate [RHEA:14329]
  4-(phosphooxy)-L-threonine + 2-oxoglutarate = (R)-3-hydroxy-2-oxo-4-phosphooxybutanoate + L-glutamate [RHEA:16573]
Step 4 of 5: 4-hydroxythreonine-4-phosphate dehydrogenase (EC 1.1.1.262). Genes: pdxA (CEQ51_25725, A0A2Z4ZJV5)
  4-(phosphooxy)-L-threonine + NAD(+) = 3-amino-2-oxopropyl phosphate + CO2 + NADH [RHEA:32275]
Step 5 of 5: pyridoxine 5'-phosphate synthase (EC 2.6.99.2). Genes: pdxJ (CEQ51_22760, A0A2Z4ZH71)
  3-amino-2-oxopropyl phosphate + 1-deoxy-D-xylulose 5-phosphate = pyridoxine 5'-phosphate + phosphate + 2 H2O + H(+) [RHEA:15265]
